A KEGG organism pathway
Organism: Phycobium rhodophyticola (Prokaryotes > Bacteria > Alphaproteobacteria > Phycobium)
Derived from the reference map by orthology, which does not show that the pathway is active here.
Only part of this genome's gene assignments is listed here.

## Reactions
- Urea => CO2. Urea + H2O <=> CO2 + 2 Ammonia (R00131, EC 3.5.1.5). Catalysed by urease subunit alpha: ureC (N4R57_16530); urease subunit beta: N4R57_16535.
- Urea => HCO3-. Urea + 2 H2O <=> HCO3- + 2 Ammonia (R13420, EC 3.5.1.5). Catalysed by urease subunit alpha: ureC; urease subunit beta: N4R57_16535.

The pathway described above: Atrazine degradation - Phycobium rhodophyticola
KEGG pathway prhd00791
Class: Metabolism > Xenobiotics biodegradation and metabolism
